Pathway: Fatty acid biosynthesis - Pocillopora damicornis (lace coral)
KEGG pathway pdam00061
Organism: Pocillopora damicornis (lace coral) (Eukaryotes > Animals > other Eumetazoa > Cnidarians)
The steps and any description are KEGG's general ones. This genome's genes are matched to them by orthology.
Class: Metabolism > Lipid metabolism

Fatty acid biosynthesis, elongation (module M00083, complete in this genome)
1. Acetyl-[acyl-carrier protein] + Malonyl-[acyl-carrier protein] => Acetoacetyl-[acp]. Acetyl-[acyl-carrier protein] + Malonyl-[acyl-carrier protein] <=> Acetoacetyl-[acp] + CO2 + Acyl-carrier protein (R04355, EC 2.3.1.179, 2.3.1.85). Catalysed by fatty acid synthase, animal type: 113669115; 3-oxoacyl-[acyl-carrier-protein] synthase II: 113675922.
2. Acetoacetyl-[acp] <=> (3R)-3-Hydroxybutanoyl-[acyl-carrier protein]. (3R)-3-Hydroxybutanoyl-[acyl-carrier protein] + NADP+ <=> Acetoacetyl-[acp] + NADPH + H+ (R04533, EC 2.3.1.85). Catalysed by fatty acid synthase, animal type: 113669115.
3. (3R)-3-Hydroxybutanoyl-[acyl-carrier protein] <=> But-2-enoyl-[acyl-carrier protein]. (3R)-3-Hydroxybutanoyl-[acyl-carrier protein] <=> But-2-enoyl-[acyl-carrier protein] + H2O (R04428, EC 2.3.1.85, 4.2.1.-). Catalysed by fatty acid synthase, animal type: 113669115; 3-hydroxyacyl-thioester dehydratase, animal type: 113668995.
4. But-2-enoyl-[acyl-carrier protein] <=> Butyryl-[acp]. Butyryl-[acp] + NADP+ <=> But-2-enoyl-[acyl-carrier protein] + NADPH + H+ (R04430, EC 2.3.1.85, 1.3.1.-). Catalysed by fatty acid synthase, animal type: 113669115; mitochondrial enoyl-[acyl-carrier protein] reductase / trans-2-enoyl-CoA reductase: 113684931.
5. Butyryl-[acp] + Malonyl-[acyl-carrier protein] => 3-Oxohexanoyl-[acp]. Butyryl-[acp] + Malonyl-[acyl-carrier protein] <=> 3-Oxohexanoyl-[acp] + CO2 + Acyl-carrier protein (R04952, EC 2.3.1.179, 2.3.1.85). Catalysed by fatty acid synthase, animal type: 113669115; 3-oxoacyl-[acyl-carrier-protein] synthase II: 113675922.
6. 3-Oxohexanoyl-[acp] <=> (3R)-3-Hydroxyhexanoyl-[acyl-carrier protein]. (3R)-3-Hydroxyhexanoyl-[acyl-carrier protein] + NADP+ <=> 3-Oxohexanoyl-[acp] + NADPH + H+ (R04953, EC 2.3.1.85). Catalysed by fatty acid synthase, animal type: 113669115.
7. (3R)-3-Hydroxyhexanoyl-[acyl-carrier protein] <=> trans-Hex-2-enoyl-[acp]. (3R)-3-Hydroxyhexanoyl-[acyl-carrier protein] <=> trans-Hex-2-enoyl-[acp] + H2O (R04954, EC 2.3.1.85, 4.2.1.-). Catalysed by fatty acid synthase, animal type: 113669115; 3-hydroxyacyl-thioester dehydratase, animal type: 113668995.
8. trans-Hex-2-enoyl-[acp] <=> Hexanoyl-[acp]. Hexanoyl-[acp] + NADP+ <=> trans-Hex-2-enoyl-[acp] + NADPH + H+ (R04956, EC 2.3.1.85, 1.3.1.-). Catalysed by fatty acid synthase, animal type: 113669115; mitochondrial enoyl-[acyl-carrier protein] reductase / trans-2-enoyl-CoA reductase: 113684931.
9. Hexanoyl-[acp] + Malonyl-[acyl-carrier protein] => 3-Oxooctanoyl-[acp]. Hexanoyl-[acp] + Malonyl-[acyl-carrier protein] <=> 3-Oxooctanoyl-[acp] + CO2 + Acyl-carrier protein (R04957, EC 2.3.1.179, 2.3.1.85). Catalysed by fatty acid synthase, animal type: 113669115; 3-oxoacyl-[acyl-carrier-protein] synthase II: 113675922.
10. 3-Oxooctanoyl-[acp] <=> (3R)-3-Hydroxyoctanoyl-[acyl-carrier protein]. (3R)-3-Hydroxyoctanoyl-[acyl-carrier protein] + NADP+ <=> 3-Oxooctanoyl-[acp] + NADPH + H+ (R04536, EC 2.3.1.85). Catalysed by fatty acid synthase, animal type: 113669115.
11. (3R)-3-Hydroxyoctanoyl-[acyl-carrier protein] <=> trans-Oct-2-enoyl-[acp]. (3R)-3-Hydroxyoctanoyl-[acyl-carrier protein] <=> trans-Oct-2-enoyl-[acp] + H2O (R04537, EC 2.3.1.85, 4.2.1.-). Catalysed by fatty acid synthase, animal type: 113669115; 3-hydroxyacyl-thioester dehydratase, animal type: 113668995.
12. trans-Oct-2-enoyl-[acp] <=> Octanoyl-[acp]. Octanoyl-[acp] + NADP+ <=> trans-Oct-2-enoyl-[acp] + NADPH + H+ (R04959, EC 2.3.1.85, 1.3.1.-). Catalysed by fatty acid synthase, animal type: 113669115; mitochondrial enoyl-[acyl-carrier protein] reductase / trans-2-enoyl-CoA reductase: 113684931.
13. Octanoyl-[acp] + Malonyl-[acyl-carrier protein] => 3-Oxodecanoyl-[acp]. Octanoyl-[acp] + Malonyl-[acyl-carrier protein] <=> 3-Oxodecanoyl-[acp] + CO2 + Acyl-carrier protein (R04960, EC 2.3.1.179, 2.3.1.85). Catalysed by fatty acid synthase, animal type: 113669115; 3-oxoacyl-[acyl-carrier-protein] synthase II: 113675922.
14. 3-Oxodecanoyl-[acp] <=> (3R)-3-Hydroxydecanoyl-[acyl-carrier protein]. (3R)-3-Hydroxydecanoyl-[acyl-carrier protein] + NADP+ <=> 3-Oxodecanoyl-[acp] + NADPH (R04534, EC 2.3.1.85). Catalysed by fatty acid synthase, animal type: 113669115.
15. (3R)-3-Hydroxydecanoyl-[acyl-carrier protein] <=> trans-Dec-2-enoyl-[acp]. (3R)-3-Hydroxydecanoyl-[acyl-carrier protein] <=> trans-Dec-2-enoyl-[acp] + H2O (R04535, EC 2.3.1.85, 4.2.1.-). Catalysed by fatty acid synthase, animal type: 113669115; 3-hydroxyacyl-thioester dehydratase, animal type: 113668995.
16. trans-Dec-2-enoyl-[acp] <=> Decanoyl-[acp]. Decanoyl-[acp] + NADP+ <=> trans-Dec-2-enoyl-[acp] + NADPH + H+ (R04962, EC 2.3.1.85, 1.3.1.-). Catalysed by fatty acid synthase, animal type: 113669115; mitochondrial enoyl-[acyl-carrier protein] reductase / trans-2-enoyl-CoA reductase: 113684931.
17. Decanoyl-[acp] + Malonyl-[acyl-carrier protein] => 3-Oxododecanoyl-[acp]. Decanoyl-[acp] + Malonyl-[acyl-carrier protein] <=> 3-Oxododecanoyl-[acp] + CO2 + Acyl-carrier protein (R04963, EC 2.3.1.179, 2.3.1.85). Catalysed by fatty acid synthase, animal type: 113669115; 3-oxoacyl-[acyl-carrier-protein] synthase II: 113675922.
18. 3-Oxododecanoyl-[acp] <=> (3R)-3-Hydroxydodecanoyl-[acyl-carrier protein]. (3R)-3-Hydroxydodecanoyl-[acyl-carrier protein] + NADP+ <=> 3-Oxododecanoyl-[acp] + NADPH + H+ (R04964, EC 2.3.1.85). Catalysed by fatty acid synthase, animal type: 113669115.
19. (3R)-3-Hydroxydodecanoyl-[acyl-carrier protein] <=> trans-Dodec-2-enoyl-[acp]. (3R)-3-Hydroxydodecanoyl-[acyl-carrier protein] <=> trans-Dodec-2-enoyl-[acp] + H2O (R04965, EC 2.3.1.85, 4.2.1.-). Catalysed by fatty acid synthase, animal type: 113669115; 3-hydroxyacyl-thioester dehydratase, animal type: 113668995.
20. trans-Dodec-2-enoyl-[acp] <=> Dodecanoyl-[acyl-carrier protein]. Dodecanoyl-[acyl-carrier protein] + NADP+ <=> trans-Dodec-2-enoyl-[acp] + NADPH + H+ (R04725, EC 2.3.1.85, 1.3.1.-). Catalysed by fatty acid synthase, animal type: 113669115; mitochondrial enoyl-[acyl-carrier protein] reductase / trans-2-enoyl-CoA reductase: 113684931.
21. Dodecanoyl-[acyl-carrier protein] + Malonyl-[acyl-carrier protein] => 3-Oxotetradecanoyl-[acp]. Dodecanoyl-[acyl-carrier protein] + Malonyl-[acyl-carrier protein] <=> 3-Oxotetradecanoyl-[acp] + CO2 + Acyl-carrier protein (R04726, EC 2.3.1.179, 2.3.1.85). Catalysed by fatty acid synthase, animal type: 113669115; 3-oxoacyl-[acyl-carrier-protein] synthase II: 113675922.
22. 3-Oxotetradecanoyl-[acp] <=> (3R)-3-Hydroxytetradecanoyl-[acyl-carrier protein]. (3R)-3-Hydroxytetradecanoyl-[acyl-carrier protein] + NADP+ <=> 3-Oxotetradecanoyl-[acp] + NADPH + H+ (R04566, EC 2.3.1.85). Catalysed by fatty acid synthase, animal type: 113669115.
23. (3R)-3-Hydroxytetradecanoyl-[acyl-carrier protein] <=> trans-Tetradec-2-enoyl-[acp]. (3R)-3-Hydroxytetradecanoyl-[acyl-carrier protein] <=> trans-Tetradec-2-enoyl-[acp] + H2O (R04568, EC 2.3.1.85, 4.2.1.-). Catalysed by fatty acid synthase, animal type: 113669115; 3-hydroxyacyl-thioester dehydratase, animal type: 113668995.
24. trans-Tetradec-2-enoyl-[acp] <=> Tetradecanoyl-[acp]. Tetradecanoyl-[acp] + NADP+ <=> trans-Tetradec-2-enoyl-[acp] + NADPH + H+ (R04967, EC 2.3.1.85, 1.3.1.-). Catalysed by fatty acid synthase, animal type: 113669115; mitochondrial enoyl-[acyl-carrier protein] reductase / trans-2-enoyl-CoA reductase: 113684931.
25. Tetradecanoyl-[acp] + Malonyl-[acyl-carrier protein] => 3-Oxohexadecanoyl-[acp]. Tetradecanoyl-[acp] + Malonyl-[acyl-carrier protein] <=> 3-Oxohexadecanoyl-[acp] + CO2 + Acyl-carrier protein (R04968, EC 2.3.1.179, 2.3.1.85). Catalysed by fatty acid synthase, animal type: 113669115; 3-oxoacyl-[acyl-carrier-protein] synthase II: 113675922.
26. 3-Oxohexadecanoyl-[acp] <=> (3R)-3-Hydroxypalmitoyl-[acyl-carrier protein]. (3R)-3-Hydroxypalmitoyl-[acyl-carrier protein] + NADP+ <=> 3-Oxohexadecanoyl-[acp] + NADPH + H+ (R04543, EC 2.3.1.85). Catalysed by fatty acid synthase, animal type: 113669115.
27. (3R)-3-Hydroxypalmitoyl-[acyl-carrier protein] <=> trans-Hexadec-2-enoyl-[acp]. (3R)-3-Hydroxypalmitoyl-[acyl-carrier protein] <=> trans-Hexadec-2-enoyl-[acp] + H2O (R04544, EC 2.3.1.85, 4.2.1.-). Catalysed by fatty acid synthase, animal type: 113669115; 3-hydroxyacyl-thioester dehydratase, animal type: 113668995.
28. trans-Hexadec-2-enoyl-[acp] <=> Hexadecanoyl-[acp]. Hexadecanoyl-[acp] + NADP+ <=> trans-Hexadec-2-enoyl-[acp] + NADPH + H+ (R04970, EC 2.3.1.85, 1.3.1.-). Catalysed by fatty acid synthase, animal type: 113669115; mitochondrial enoyl-[acyl-carrier protein] reductase / trans-2-enoyl-CoA reductase: 113684931.

Fatty acid biosynthesis, initiation (module M00082, complete in this genome)
1. Acetyl-CoA <=> Malonyl-CoA. ATP + Acetyl-CoA + HCO3- <=> ADP + Orthophosphate + Malonyl-CoA (R00742, EC 6.4.1.2). Catalysed by acetyl-CoA carboxylase / biotin carboxylase 1: 113674724.
2. Malonyl-CoA => Malonyl-[acyl-carrier protein]. Malonyl-CoA + Acyl-carrier protein <=> CoA + Malonyl-[acyl-carrier protein] (R01626, EC 2.3.1.39, 2.3.1.85). Catalysed by [acyl-carrier-protein] S-malonyltransferase: 113674242; fatty acid synthase, animal type: 113669115.
3. From the substrate of step 1: Acetyl-CoA => Acetyl-[acyl-carrier protein]. Acetyl-CoA + Acyl-carrier protein <=> CoA + Acetyl-[acyl-carrier protein] (R01624, EC 2.3.1.85). Catalysed by fatty acid synthase, animal type: 113669115.
4. Acetyl-[acyl-carrier protein] + Malonyl-[acyl-carrier protein] => Acetoacetyl-[acp]. Reaction R04355 (113669115, 113675922), as in step 1 of module M00083.

Further reactions
  Hexadecanoic acid => Palmitoyl-CoA. ATP + Hexadecanoic acid + CoA <=> AMP + Palmitoyl-CoA + Diphosphate (R01280, EC 6.2.1.3). Catalysed by long-chain-fatty-acid---CoA ligase: 113677954, 113677955, 113677978, 113668766; long-chain-fatty-acid---CoA ligase: 113683410.
  Acyl-[acyl-carrier protein] + Malonyl-[acyl-carrier protein] => 3-Oxoacyl-[acyl-carrier protein]. Acyl-[acyl-carrier protein] + Malonyl-[acyl-carrier protein] <=> 3-Oxoacyl-[acyl-carrier protein] + CO2 + Acyl-carrier protein (R02768, EC 2.3.1.179). Catalysed by 3-oxoacyl-[acyl-carrier-protein] synthase II: 113675922.
  (3R)-3-Hydroxyacyl-[acyl-carrier protein] <=> trans-2,3-Dehydroacyl-[acyl-carrier protein]. (3R)-3-Hydroxyacyl-[acyl-carrier protein] <=> trans-2,3-Dehydroacyl-[acyl-carrier protein] + H2O (R10208, EC 4.2.1.-). Catalysed by 3-hydroxyacyl-thioester dehydratase, animal type: 113668995.
  trans-2,3-Dehydroacyl-[acyl-carrier protein] <=> Acyl-[acyl-carrier protein]. Acyl-[acyl-carrier protein] + NADP+ <=> trans-2,3-Dehydroacyl-[acyl-carrier protein] + NADPH + H+ (R01404, EC 1.3.1.-). Catalysed by fatty acid synthase, animal type: 113669115; mitochondrial enoyl-[acyl-carrier protein] reductase / trans-2-enoyl-CoA reductase: 113684931.
  Hexadecanoyl-[acp] + Malonyl-[acyl-carrier protein] => 3-Oxostearoyl-[acp]. Hexadecanoyl-[acp] + Malonyl-[acyl-carrier protein] <=> 3-Oxostearoyl-[acp] + Acyl-carrier protein + CO2 (R07762, EC 2.3.1.179). Catalysed by 3-oxoacyl-[acyl-carrier-protein] synthase II: 113675922.
  Octanoyl-[acp] => Octanoic acid. Octanoyl-[acp] + H2O <=> Acyl-carrier protein + Octanoic acid (R08157, EC 3.1.2.21). Catalysed by medium-chain acyl-[acyl-carrier-protein] hydrolase: 113679240.
  Decanoyl-[acp] => Decanoic acid. Decanoyl-[acp] + H2O <=> Acyl-carrier protein + Decanoic acid (R08158, EC 3.1.2.21). Catalysed by medium-chain acyl-[acyl-carrier-protein] hydrolase: 113679240.
  Dodecanoyl-[acyl-carrier protein] => Dodecanoic acid. Dodecanoyl-[acyl-carrier protein] + H2O <=> Acyl-carrier protein + Dodecanoic acid (R04014, EC 3.1.2.21). Catalysed by medium-chain acyl-[acyl-carrier-protein] hydrolase: 113679240.
  Tetradecanoyl-[acp] => Tetradecanoic acid. Tetradecanoyl-[acp] + H2O <=> Acyl-carrier protein + Tetradecanoic acid (R08159, EC 3.1.2.14). Catalysed by fatty acid synthase, animal type: 113669115.
  Hexadecanoyl-[acp] => Hexadecanoic acid. Hexadecanoyl-[acp] + H2O <=> Acyl-carrier protein + Hexadecanoic acid (R01706, EC 2.3.1.85). Catalysed by fatty acid synthase, animal type: 113669115.
  Malonyl-CoA + Acetyl-CoA => Long-chain fatty acid. Acetyl-CoA + n Malonyl-CoA + 2n NADPH + 2n H+ <=> Long-chain fatty acid + n CO2 + 2n NADP+ + (n+1) CoA + n H2O (R05188, EC 2.3.1.85). Catalysed by fatty acid synthase, animal type: 113669115.
  Long-chain fatty acid => Long-chain acyl-CoA. ATP + Long-chain fatty acid + CoA <=> AMP + Diphosphate + Long-chain acyl-CoA (R00390, EC 6.2.1.3). Catalysed by long-chain-fatty-acid---CoA ligase: 113677954, 113677955, 113677978, 113668766; long-chain-fatty-acid---CoA ligase: 113683410.
  Malonate => Malonyl-CoA. ATP + Malonate + CoA <=> AMP + Diphosphate + Malonyl-CoA (R12300, EC 6.2.1.76, 6.2.1.-). Catalysed by malonyl-CoA/methylmalonyl-CoA synthetase: 113673905.
  Long-chain acyl-[acyl-carrier protein] => Long-chain fatty acid. Long-chain acyl-[acyl-carrier protein] + H2O <=> Acyl-carrier protein + Long-chain fatty acid (R12329, EC 3.1.2.21). Catalysed by medium-chain acyl-[acyl-carrier-protein] hydrolase: 113679240.

Other genes on the map
  113679887: uncharacterized protein LOC113679887 [K03955]
  113670168: estradiol 17-beta-dehydrogenase 8-like [K13370; EC 1.1.1.62, 1.1.1.239]

Modules complete in this genome
  beta-Oxidation, acyl-CoA synthesis (M00086)
  Fatty acid biosynthesis, initiation (M00082)
  Fatty acid biosynthesis, elongation (M00083)
